Pathway: Fatty acid degradation - Rhizobium gallicum bv. gallicum
KEGG pathway rga00071
Organism: Rhizobium gallicum bv. gallicum (Prokaryotes > Bacteria > Alphaproteobacteria > Rhizobium)
Derived from the reference map by orthology, which does not show that the pathway is active here.
Class: Metabolism > Lipid metabolism

## beta-Oxidation (module M00087, partly present)
1. Palmitoyl-CoA => trans-Hexadec-2-enoyl-CoA. Palmitoyl-CoA + FAD <=> trans-Hexadec-2-enoyl-CoA + FADH2 (R01279, EC 1.3.8.7). Catalysed by acyl-CoA dehydrogenase: RGR602_CH03918, RGR602_PB00294, RGR602_PC01928.
2. trans-Hexadec-2-enoyl-CoA <=> (S)-3-Hydroxyhexadecanoyl-CoA. (S)-3-Hydroxyhexadecanoyl-CoA <=> trans-Hexadec-2-enoyl-CoA + H2O (R04738, EC 4.2.1.17). Catalysed by enoyl-CoA hydratase: fadB (RGR602_CH00380); 3-hydroxyacyl-CoA dehydrogenase / enoyl-CoA hydratase / 3-hydroxybutyryl-CoA epimerase: fadJ (RGR602_CH00605).
3. (S)-3-Hydroxyhexadecanoyl-CoA <=> 3-Oxopalmitoyl-CoA. (S)-3-Hydroxyhexadecanoyl-CoA + NAD+ <=> 3-Oxopalmitoyl-CoA + NADH + H+ (R04737, EC 1.1.1.35). Catalysed by 3-hydroxyacyl-CoA dehydrogenase / enoyl-CoA hydratase / 3-hydroxybutyryl-CoA epimerase: fadJ.
4. 3-Oxopalmitoyl-CoA <=> Tetradecanoyl-CoA + Acetyl-CoA. Reaction R03991. No gene is listed for this step.
5. Tetradecanoyl-CoA => trans-Tetradec-2-enoyl-CoA. Tetradecanoyl-CoA + FAD <=> trans-Tetradec-2-enoyl-CoA + FADH2 (R03990, EC 1.3.8.7). Catalysed by acyl-CoA dehydrogenase: RGR602_CH03918, RGR602_PB00294, RGR602_PC01928.
6. trans-Tetradec-2-enoyl-CoA <=> (S)-3-Hydroxytetradecanoyl-CoA. (S)-3-Hydroxytetradecanoyl-CoA <=> trans-Tetradec-2-enoyl-CoA + H2O (R04740, EC 4.2.1.17). Catalysed by enoyl-CoA hydratase: fadB; 3-hydroxyacyl-CoA dehydrogenase / enoyl-CoA hydratase / 3-hydroxybutyryl-CoA epimerase: fadJ.
7. (S)-3-Hydroxytetradecanoyl-CoA <=> 3-Oxotetradecanoyl-CoA. (S)-3-Hydroxytetradecanoyl-CoA + NAD+ <=> 3-Oxotetradecanoyl-CoA + NADH (R04739, EC 1.1.1.35). Catalysed by 3-hydroxyacyl-CoA dehydrogenase / enoyl-CoA hydratase / 3-hydroxybutyryl-CoA epimerase: fadJ.
8. 3-Oxotetradecanoyl-CoA <=> Lauroyl-CoA + Acetyl-CoA. Reaction R03858. No gene is listed for this step.
9. Lauroyl-CoA => 2-trans-Dodecenoyl-CoA. Lauroyl-CoA + FAD <=> 2-trans-Dodecenoyl-CoA + FADH2 (R03857, EC 1.3.8.7). Catalysed by acyl-CoA dehydrogenase: RGR602_CH03918, RGR602_PB00294, RGR602_PC01928.
10. 2-trans-Dodecenoyl-CoA <=> (S)-3-Hydroxydodecanoyl-CoA. (S)-3-Hydroxydodecanoyl-CoA <=> 2-trans-Dodecenoyl-CoA + H2O (R04170, EC 4.2.1.17). Catalysed by enoyl-CoA hydratase: fadB; 3-hydroxyacyl-CoA dehydrogenase / enoyl-CoA hydratase / 3-hydroxybutyryl-CoA epimerase: fadJ.
11. (S)-3-Hydroxydodecanoyl-CoA <=> 3-Oxododecanoyl-CoA. (S)-3-Hydroxydodecanoyl-CoA + NAD+ <=> 3-Oxododecanoyl-CoA + NADH + H+ (R04741, EC 1.1.1.35). Catalysed by 3-hydroxyacyl-CoA dehydrogenase / enoyl-CoA hydratase / 3-hydroxybutyryl-CoA epimerase: fadJ.
12. 3-Oxododecanoyl-CoA <=> Decanoyl-CoA + Acetyl-CoA. Reaction R04742. No gene is listed for this step.
13. Decanoyl-CoA => trans-Dec-2-enoyl-CoA. Decanoyl-CoA + FAD <=> trans-Dec-2-enoyl-CoA + FADH2 (R04754, EC 1.3.8.7). Catalysed by acyl-CoA dehydrogenase: RGR602_CH03918, RGR602_PB00294, RGR602_PC01928.
14. trans-Dec-2-enoyl-CoA <=> (S)-Hydroxydecanoyl-CoA. (S)-Hydroxydecanoyl-CoA <=> trans-Dec-2-enoyl-CoA + H2O (R04744, EC 4.2.1.17). Catalysed by enoyl-CoA hydratase: fadB; 3-hydroxyacyl-CoA dehydrogenase / enoyl-CoA hydratase / 3-hydroxybutyryl-CoA epimerase: fadJ.
15. (S)-Hydroxydecanoyl-CoA <=> 3-Oxodecanoyl-CoA. Reaction R04743. No gene is listed for this step.
16. 3-Oxodecanoyl-CoA <=> Octanoyl-CoA + Acetyl-CoA. Reaction R03778. No gene is listed for this step.
17. Octanoyl-CoA => trans-Oct-2-enoyl-CoA. Octanoyl-CoA + FAD <=> trans-Oct-2-enoyl-CoA + FADH2 (R03777, EC 1.3.8.7). Catalysed by acyl-CoA dehydrogenase: RGR602_CH03918, RGR602_PB00294, RGR602_PC01928.
18. trans-Oct-2-enoyl-CoA <=> (S)-3-Hydroxyoctanoyl-CoA. (S)-3-Hydroxyoctanoyl-CoA <=> trans-Oct-2-enoyl-CoA + H2O (R04746, EC 4.2.1.17). Catalysed by enoyl-CoA hydratase: fadB; 3-hydroxyacyl-CoA dehydrogenase / enoyl-CoA hydratase / 3-hydroxybutyryl-CoA epimerase: fadJ.
19. (S)-3-Hydroxyoctanoyl-CoA <=> 3-Oxooctanoyl-CoA. (S)-3-Hydroxyoctanoyl-CoA + NAD+ <=> 3-Oxooctanoyl-CoA + NADH + H+ (R04745, EC 1.1.1.35). Catalysed by 3-hydroxyacyl-CoA dehydrogenase / enoyl-CoA hydratase / 3-hydroxybutyryl-CoA epimerase: fadJ.
20. 3-Oxooctanoyl-CoA <=> Hexanoyl-CoA + Acetyl-CoA. Reaction R04747. No gene is listed for this step.
21. Hexanoyl-CoA => trans-Hex-2-enoyl-CoA. Hexanoyl-CoA + FAD <=> trans-Hex-2-enoyl-CoA + FADH2 (R04751, EC 1.3.8.1, 1.3.8.7). Catalysed by butyryl-CoA dehydrogenase: RGR602_PC01282; acyl-CoA dehydrogenase: RGR602_CH03918, RGR602_PB00294, RGR602_PC01928.
22. trans-Hex-2-enoyl-CoA <=> (S)-Hydroxyhexanoyl-CoA. (S)-Hydroxyhexanoyl-CoA <=> trans-Hex-2-enoyl-CoA + H2O (R04749, EC 4.2.1.17). Catalysed by enoyl-CoA hydratase: fadB; 3-hydroxyacyl-CoA dehydrogenase / enoyl-CoA hydratase / 3-hydroxybutyryl-CoA epimerase: fadJ.
23. (S)-Hydroxyhexanoyl-CoA <=> 3-Oxohexanoyl-CoA. (S)-Hydroxyhexanoyl-CoA + NAD+ <=> 3-Oxohexanoyl-CoA + NADH + H+ (R04748, EC 1.1.1.35). Catalysed by 3-hydroxyacyl-CoA dehydrogenase / enoyl-CoA hydratase / 3-hydroxybutyryl-CoA epimerase: fadJ.
24. 3-Oxohexanoyl-CoA <=> Butanoyl-CoA + Acetyl-CoA. Acetyl-CoA + Butanoyl-CoA <=> CoA + 3-Oxohexanoyl-CoA (R01177, EC 2.3.1.9). Catalysed by acetyl-CoA C-acetyltransferase: RGR602_PC01281, phbA-2 (RGR602_PB00364), phbA-1 (RGR602_CH03944), fadA (RGR602_CH00604).
25. Butanoyl-CoA => Crotonoyl-CoA. Butanoyl-CoA + FAD <=> FADH2 + Crotonoyl-CoA (R01175, EC 1.3.8.1, 1.3.8.7). Catalysed by butyryl-CoA dehydrogenase: RGR602_PC01282; acyl-CoA dehydrogenase: RGR602_CH03918, RGR602_PB00294, RGR602_PC01928.
26. Crotonoyl-CoA <=> (S)-3-Hydroxybutanoyl-CoA. (S)-3-Hydroxybutanoyl-CoA <=> Crotonoyl-CoA + H2O (R03026, EC 4.2.1.17). Catalysed by enoyl-CoA hydratase: fadB; 3-hydroxyacyl-CoA dehydrogenase / enoyl-CoA hydratase / 3-hydroxybutyryl-CoA epimerase: fadJ.
27. (S)-3-Hydroxybutanoyl-CoA <=> Acetoacetyl-CoA. (S)-3-Hydroxybutanoyl-CoA + NAD+ <=> Acetoacetyl-CoA + NADH + H+ (R01975, EC 1.1.1.35). Catalysed by 3-hydroxyacyl-CoA dehydrogenase / enoyl-CoA hydratase / 3-hydroxybutyryl-CoA epimerase: fadJ.
28. Acetoacetyl-CoA <=> Acetyl-CoA. 2 Acetyl-CoA <=> CoA + Acetoacetyl-CoA (R00238, EC 2.3.1.9). Catalysed by acetyl-CoA C-acetyltransferase: RGR602_PC01281, phbA-2, phbA-1, fadA.

## Further reactions
  Hexadecanoic acid <=> Palmitoyl-CoA. ATP + Hexadecanoic acid + CoA <=> AMP + Palmitoyl-CoA + Diphosphate (R01280, EC 6.2.1.3). Catalysed by long-chain-fatty-acid---CoA ligase: RGR602_PA00047, fadD (RGR602_CH00500).
  (S)-3-Hydroxybutanoyl-CoA <=> (R)-3-Hydroxybutanoyl-CoA (R03276, EC 5.1.2.3). Catalysed by 3-hydroxyacyl-CoA dehydrogenase / enoyl-CoA hydratase / 3-hydroxybutyryl-CoA epimerase: fadJ.
  Acyl-carrier protein + Long-chain fatty acid <=> Long-chain acyl-[acyl-carrier protein]. ATP + Long-chain fatty acid + Acyl-carrier protein <=> AMP + Diphosphate + Long-chain acyl-[acyl-carrier protein] (R01406, EC 6.2.1.20). Catalysed by acyl-[acyl-carrier-protein]-phospholipid O-acyltransferase / long-chain-fatty-acid--[acyl-carrier-protein] ligase: aas (RGR602_PC00525).
  Glutaryl-CoA => Crotonoyl-CoA. Glutaryl-CoA + FAD <=> FADH2 + Crotonoyl-CoA + CO2 (R02487, EC 1.3.8.6). Catalysed by glutaryl-CoA dehydrogenase: gcdH (RGR602_PC01014).
  Primary alcohol <=> Aldehyde. Primary alcohol + NAD+ <=> Aldehyde + NADH + H+ (R00623, EC 1.1.1.1). Catalysed by alcohol dehydrogenase: RGR602_CH01117; S-(hydroxymethyl)glutathione dehydrogenase / alcohol dehydrogenase: adhI-4 (RGR602_PC02294), adhI-2 (RGR602_PC00928), adhI-3 (RGR602_PC01673), adhI-1 (RGR602_CH02029).
  Aldehyde <=> Fatty acid. Aldehyde + NAD+ + H2O <=> Fatty acid + NADH + H+ (R00631, EC 1.2.1.3). Catalysed by aldehyde dehydrogenase (NAD+): RGR602_CH00669.
  Oxidized rubredoxin => Reduced rubredoxin. 2 Reduced rubredoxin + NAD+ + H+ <=> 2 Oxidized rubredoxin + NADH (R02000, EC 1.18.1.3). Catalysed by 3-phenylpropionate/trans-cinnamate dioxygenase ferredoxin reductase component: RGR602_PC02300, RGR602_CH01271.

## Modules complete in this genome
  beta-Oxidation, acyl-CoA synthesis (M00086)
